Organism: Zhouia amylolytica AD3. Proteins placed by automatic annotation (unreviewed entries).

Sub-pathway: 5-aminolevulinate from L-glutamyl-tRNA(Glu)
Step 1 of 2: glutamyl-tRNA reductase (EC 1.2.1.70). Genes: hemA (P278_30230, W2UJS3)
  (S)-4-amino-5-oxopentanoate + tRNA(Glu) + NADP(+) = L-glutamyl-tRNA(Glu) + NADPH + H(+) [RHEA:12344]
Step 2 of 2: glutamate-1-semialdehyde 2,1-aminomutase (EC 5.4.3.8). Genes: hemL (P278_33380, W2UKS4)
  (S)-4-amino-5-oxopentanoate = 5-aminolevulinate [RHEA:14265]

Sub-pathway: coproporphyrinogen-III from 5-aminolevulinate
Step 1 of 4: porphobilinogen synthase (EC 4.2.1.24). Genes: P278_30120 (W2UJM8)
  2 5-aminolevulinate = porphobilinogen + 2 H2O + H(+) [RHEA:24064]
Step 4 of 4: uroporphyrinogen decarboxylase (EC 4.1.1.37). Genes: hemE (P278_30180, W2UJR9)
  uroporphyrinogen III + 4 H(+) = coproporphyrinogen III + 4 CO2 [RHEA:19865]

Sub-pathway: protoporphyrinogen-IX from coproporphyrinogen-III (AdoMet route)
Step 1 of 1: coproporphyrinogen dehydrogenase (EC 1.3.98.3). Genes: P278_22410 (W2UM43)
  coproporphyrinogen III + 2 S-adenosyl-L-methionine = protoporphyrinogen IX + 2 5'-deoxyadenosine + 2 L-methionine + 2 CO2 [RHEA:15425]

Sub-pathway: protoporphyrin-IX from protoporphyrinogen-IX
Step 1 of 1. Genes: P278_30300 (W2ULB0)
  protoporphyrinogen IX + 3 A = protoporphyrin IX + 3 AH2 [RHEA:62000]
Step 1 of 1: protoporphyrinogen IX dehydrogenase (quinone) (EC 1.3.5.3). Genes: hemG (P278_00520, W2UT04)
  protoporphyrinogen IX + 3 a quinone = protoporphyrin IX + 3 a quinol [RHEA:65032]
  protoporphyrinogen IX + 3 a ubiquinone = protoporphyrin IX + 3 a ubiquinol [RHEA:63936]
  protoporphyrinogen IX + 3 a menaquinone = protoporphyrin IX + 3 a menaquinol [RHEA:27409]

Pathway: protoporphyrin-IX biosynthesis (porphyrin-containing compound metabolism) in Zhouia amylolytica AD3.
